A KEGG organism pathway
Organism: Mixta gaviniae (Prokaryotes > Bacteria > Enterobacteria > Mixta)
Genes are placed on KEGG's reference pathway by orthology. The organism may not use every step.

## Reaction sequence 1
(1) Acetyl-CoA <=> Acetyl phosphate. Acetyl-CoA + Orthophosphate <=> CoA + Acetyl phosphate (R00230, EC 2.3.1.8). Catalysed by phosphate acetyltransferase: C2E15_14510.
(2) Acetyl phosphate <=> Acetate. ATP + Acetate <=> ADP + Acetyl phosphate (R00315, EC 2.7.2.1). Catalysed by acetate kinase: C2E15_14505.

## Reaction sequence 2 (genes listed for only part of it)
(1) Acetyl-CoA => Pyruvate. Reaction R01196 or R10866. No gene is listed for this step.
(2) Pyruvate => Phosphoenolpyruvate. ATP + Pyruvate + H2O <=> AMP + Phosphoenolpyruvate + Orthophosphate (R00199, EC 2.7.9.2). Catalysed by pyruvate, water dikinase: C2E15_09755.
(3) Phosphoenolpyruvate => Oxaloacetate. Orthophosphate + Oxaloacetate <=> H2O + Phosphoenolpyruvate + CO2 (R00345, EC 4.1.1.31). Catalysed by phosphoenolpyruvate carboxylase: C2E15_20570.
(4) Oxaloacetate => (S)-Malate. (S)-Malate + NAD+ <=> Oxaloacetate + NADH + H+ (R00342, EC 1.1.1.37). Catalysed by malate dehydrogenase: C2E15_02490.
(5) (S)-Malate <=> Fumarate. (S)-Malate <=> Fumarate + H2O (R01082, EC 4.2.1.2). Catalysed by fumarate hydratase, class II: fumC (C2E15_10125).
(6) Fumarate <=> Succinate. Quinone + Succinate <=> Hydroquinone + Fumarate (R02164, EC 1.3.5.1). Catalysed by succinate dehydrogenase flavoprotein subunit: C2E15_06680; succinate dehydrogenase iron-sulfur subunit: sdhB (C2E15_06685); succinate dehydrogenase cytochrome b subunit: C2E15_06670; succinate dehydrogenase membrane anchor subunit: sdhD (C2E15_06675); succinate dehydrogenase flavoprotein subunit: C2E15_18710; succinate dehydrogenase iron-sulfur subunit: C2E15_18715; succinate dehydrogenase subunit C: C2E15_18720.
(7) Succinate => Succinyl-CoA. ATP + Succinate + CoA <=> ADP + Orthophosphate + Succinyl-CoA (R00405, EC 6.2.1.5). Catalysed by succinyl-CoA synthetase alpha subunit: C2E15_06705; succinyl-CoA synthetase beta subunit: C2E15_06700.
(8) Succinyl-CoA => 2-Oxoglutarate. Reaction R01197. No gene is listed for this step.
(9) 2-Oxoglutarate => Isocitrate. Isocitrate + NADP+ <=> 2-Oxoglutarate + CO2 + NADPH + H+ (R00267, EC 1.1.1.42). Catalysed by isocitrate dehydrogenase: C2E15_08525.
(10) Isocitrate => cis-Aconitate. Isocitrate <=> cis-Aconitate + H2O (R01900, EC 4.2.1.3). Catalysed by aconitate hydratase 2 / 2-methylisocitrate dehydratase: acnB (C2E15_04510); aconitate hydratase A / 2-methylisocitrate dehydratase: acnA (C2E15_11265).
(11) cis-Aconitate => Citrate. Citrate <=> cis-Aconitate + H2O (R01325, EC 4.2.1.3). Catalysed by aconitate hydratase 2 / 2-methylisocitrate dehydratase: acnB; aconitate hydratase A / 2-methylisocitrate dehydratase: acnA.
(12) Citrate => (3S)-Citryl-CoA. Reaction R01322. No gene is listed for this step.
(13) (3S)-Citryl-CoA => Oxaloacetate + Acetyl-CoA. Reaction R00354. No gene is listed for this step.

## Further reactions
Acetyl-CoA => Malonyl-CoA. ATP + Acetyl-CoA + HCO3- <=> ADP + Orthophosphate + Malonyl-CoA (R00742, EC 6.4.1.2). Catalysed by acetyl-CoA carboxylase, biotin carboxylase subunit: accC (C2E15_02365); acetyl-CoA carboxylase carboxyl transferase subunit alpha: C2E15_04820; acetyl-CoA carboxylase carboxyl transferase subunit beta: C2E15_14625; acetyl-CoA carboxylase biotin carboxyl carrier protein: C2E15_02370.
CO2 => Formate. CO2 + Hydrogen <=> Formate (R12754, EC 1.17.98.5). Catalysed by formate dehydrogenase (hydrogenase) / hydrogen-dependent carbon dioxide reductase: C2E15_06255.
10-Formyltetrahydrofolate => 5,10-Methenyltetrahydrofolate. 5,10-Methenyltetrahydrofolate + H2O <=> 10-Formyltetrahydrofolate + H+ (R01655, EC 3.5.4.9). Catalysed by methylenetetrahydrofolate dehydrogenase (NADP+) / methenyltetrahydrofolate cyclohydrolase: C2E15_06190.
5,10-Methenyltetrahydrofolate => 5,10-Methylenetetrahydrofolate. 5,10-Methylenetetrahydrofolate + NADP+ <=> 5,10-Methenyltetrahydrofolate + NADPH (R01220, EC 1.5.1.5). Catalysed by methylenetetrahydrofolate dehydrogenase (NADP+) / methenyltetrahydrofolate cyclohydrolase: C2E15_06190.
5,10-Methylenetetrahydrofolate => 5-Methyltetrahydrofolate. 5-Methyltetrahydrofolate + NAD+ <=> 5,10-Methylenetetrahydrofolate + NADH + H+ (R07168, EC 1.5.1.54). Catalysed by methylenetetrahydrofolate reductase (NADH): metF (C2E15_20580).
Acetate => Acetyl-CoA. ATP + Acetate + CoA <=> AMP + Diphosphate + Acetyl-CoA (R00235, EC 6.2.1.1). Catalysed by acetyl-CoA synthetase: acs (C2E15_19480).

The pathway described above: Carbon fixation pathways in prokaryotes - Mixta gaviniae
KEGG pathway pgz00720
Class: Metabolism > Energy metabolism

## Modules complete in this genome
Phosphate acetyltransferase-acetate kinase pathway, acetyl-CoA => acetate (M00579)
